Organism: Cajanus cajan
Source: PlantRegMap
Method: promoter motif matches that lie in conserved elements or pass the FunTFBS conservation filter

Targets with a functional binding site (FunTFBS) (8):
C.cajan_14597, C.cajan_07466, C.cajan_36042, C.cajan_12980, C.cajan_20143, C.cajan_46489, C.cajan_28918, C.cajan_34267

Targets with a motif in a conserved element (100):
C.cajan_09145, C.cajan_41473, C.cajan_38030, C.cajan_24355, C.cajan_01143, C.cajan_32506, C.cajan_09659, C.cajan_13624, C.cajan_34764, C.cajan_38876, C.cajan_30167, C.cajan_36182, C.cajan_12985, C.cajan_02974, C.cajan_10712, C.cajan_15585, C.cajan_25697, C.cajan_34565, C.cajan_42970, C.cajan_24396, C.cajan_33424, C.cajan_04863, C.cajan_09648, C.cajan_26851, C.cajan_20545,
C.cajan_24684, C.cajan_30334, C.cajan_30329, C.cajan_37453, C.cajan_25446, C.cajan_24020, C.cajan_23059, C.cajan_30706, C.cajan_40871, C.cajan_38912, C.cajan_41379, C.cajan_11082, C.cajan_27975, C.cajan_20988, C.cajan_01760, C.cajan_23157, C.cajan_10711, C.cajan_34081, C.cajan_40453, C.cajan_13084, C.cajan_00680, C.cajan_25851, C.cajan_24845, C.cajan_08483, C.cajan_14375,
C.cajan_13650, C.cajan_17073, C.cajan_38913, C.cajan_25904, C.cajan_38901, C.cajan_26929, C.cajan_12503, C.cajan_22858, C.cajan_18581, C.cajan_03534, C.cajan_04305, C.cajan_22029, C.cajan_18078, C.cajan_11047, C.cajan_45738, C.cajan_22517, C.cajan_23502, C.cajan_10706, C.cajan_38484, C.cajan_18365, C.cajan_09569, C.cajan_30931, C.cajan_22873, C.cajan_38535, C.cajan_41100,
C.cajan_31253, C.cajan_30557, C.cajan_00325, C.cajan_20505, C.cajan_27397, C.cajan_05237, C.cajan_16056, C.cajan_07095, C.cajan_34784, C.cajan_41470, C.cajan_17016, C.cajan_05296, C.cajan_39059, C.cajan_05984, C.cajan_32386, C.cajan_00390, C.cajan_34662, C.cajan_25148, C.cajan_13965, C.cajan_08059, C.cajan_18746, C.cajan_22862, C.cajan_01446, C.cajan_25048, C.cajan_08486

Regulon: C.cajan_29000 targets
